# Photosynthesis > photophosphorylation > photosystem II > photosynthetic acclimation > acclimation factor activities > light-responsive regulatory protein (SEP)

Organism: Zoysia japonica ssp. nagirizaki
Source: MapMan bin assignment (PLAZA 5.0)

Genes assigned to this bin (5):
Zjn_sc00004.1.g11280.1.am.mk, Zjn_sc00003.1.g04340.1.am.mk, Zjn_sc00002.1.g05790.1.am.mk, Zjn_sc00100.1.g00200.1.am.mk, Zjn_sc00096.1.g01500.1.sm.mk

Identifier: 1.1.1.5.5.3
Parent bin: Photosynthesis > photophosphorylation > photosystem II > photosynthetic acclimation > acclimation factor activities
